# Nucleotide metabolism > deoxynucleotides > catabolism > deoxyguanidine triphosphatase (VEN4)

Organism: Chenopodium quinoa
Source: MapMan bin assignment (MapMan store resource 546)

Genes assigned to this bin (2):
- aur62005374-ra
- aur62014036-ra

Identifier: 6.3.3.3
Parent bin: Nucleotide metabolism > deoxynucleotides > catabolism
